CMP-3-deoxy-D-manno-octulosonate biosynthesis in Telluria aromaticivorans

Class: Nucleotide-sugar biosynthesis. Proteins placed by automatic annotation (unreviewed entries).

Sub-pathway: CMP-3-deoxy-D-manno-octulosonate from 3-deoxy-D-manno-octulosonate and CTP
Step 1 of 1: 3-deoxy-manno-octulosonate cytidylyltransferase (EC 2.7.7.38). Genes: kdsB (HGB41_12580, A0A7Y2P072)
  3-deoxy-alpha-D-manno-oct-2-ulosonate + CTP = CMP-3-deoxy-beta-D-manno-octulosonate + diphosphate [RHEA:23448]
